Oxidative phosphorylation - Sphingopyxis indica
KEGG pathway sina00190
Organism: Sphingopyxis indica (Prokaryotes > Bacteria > Alphaproteobacteria > Sphingopyxis)
The steps and any description are KEGG's general ones. This genome's genes are matched to them by orthology.
Only part of this genome's gene assignments is listed here.
Class: Metabolism > Energy metabolism

[Reactions]
  Succinate + Quinone => Fumarate + Hydroquinone. Quinone + Succinate <=> Hydroquinone + Fumarate (R02164, EC 1.3.5.1). Catalysed by succinate dehydrogenase flavoprotein subunit: KNJ79_03220; succinate dehydrogenase iron-sulfur subunit: KNJ79_16635; succinate dehydrogenase cytochrome b subunit: sdhC (KNJ79_03210); succinate dehydrogenase membrane anchor subunit: sdhD (KNJ79_03215).
  Ubiquinone + NADH + H+ => Ubiquinol + NAD+. Ubiquinone + NADH + H+ + 4 H+ <=> Ubiquinol + NAD+ + 4 H+ (R11945, EC 7.1.1.2). Catalysed by NADH-quinone oxidoreductase subunit A: KNJ79_11210; NADH-quinone oxidoreductase subunit B: KNJ79_11205; NADH-quinone oxidoreductase subunit C: KNJ79_11200; NADH-quinone oxidoreductase subunit D: KNJ79_11195; NADH-quinone oxidoreductase subunit E: KNJ79_11185; NADH-quinone oxidoreductase subunit F: nuoF (KNJ79_11175); NADH-quinone oxidoreductase subunit G: nuoG (KNJ79_11165); NADH-quinone oxidoreductase subunit H: nuoH (KNJ79_11160); NADH-quinone oxidoreductase subunit I: nuoI (KNJ79_11155); NADH-quinone oxidoreductase subunit J: KNJ79_11150; NADH-quinone oxidoreductase subunit K: nuoK (KNJ79_11145); NADH-quinone oxidoreductase subunit L: nuoL (KNJ79_11140); NADH-quinone oxidoreductase subunit M: KNJ79_11135; NADH-quinone oxidoreductase subunit N: nuoN (KNJ79_11130).

[Other genes on the map]
  ccoN (KNJ79_15740): cytochrome-c oxidase, cbb3-type subunit I [K00404; EC 7.1.1.9]
  ccoO (KNJ79_15735): cytochrome c oxidase cbb3-type subunit II [K00405]
  ccoP (KNJ79_15725): cytochrome c oxidase cbb3-type subunit III [K00406]
  KNJ79_15730: cbb3-type cytochrome c oxidase subunit 3 [K00407]
  petA (KNJ79_10350): ubiquinol-cytochrome c reductase iron-sulfur subunit [K00411; EC 7.1.1.8]
  KNJ79_17325: cytochrome ubiquinol oxidase subunit I [K00425; EC 7.1.1.7]
  KNJ79_17330: cytochrome d ubiquinol oxidase subunit II [K00426; EC 7.1.1.7]
  KNJ79_10805: RNA degradosome polyphosphate kinase [K00937; EC 2.7.4.1]
  ppa (KNJ79_02540): inorganic diphosphatase [K01507; EC 3.6.1.1]
  atpA (KNJ79_17185): F0F1 ATP synthase subunit alpha [K02111; EC 7.1.2.2, 7.2.2.1]
  atpD (KNJ79_17195): F0F1 ATP synthase subunit beta [K02112; EC 7.1.2.2, 7.2.2.1]
  KNJ79_17200: ATP synthase F1 subunit epsilon [K02114]
  KNJ79_08410: heme o synthase [K02257; EC 2.5.1.141]
  KNJ79_08420: cytochrome c oxidase assembly protein [K02258]
  KNJ79_16700: COX15/CtaA family protein [K02259; EC 1.17.99.9]
  ctaD (KNJ79_08405): cytochrome c oxidase subunit I [K02274; EC 7.1.1.9]
  coxB (KNJ79_08400): cytochrome c oxidase subunit II [K02275; EC 7.1.1.9]
  KNJ79_08425: cytochrome c oxidase subunit 3 [K02276; EC 7.1.1.9]
  cyoA (KNJ79_06695): ubiquinol oxidase subunit II [K02297; EC 7.1.1.3]
  cyoB (KNJ79_06690): cytochrome o ubiquinol oxidase subunit I [K02298; EC 7.1.1.3]
  cyoC (KNJ79_06685): cytochrome o ubiquinol oxidase subunit III [K02299]
  cyoD (KNJ79_06680): cytochrome o ubiquinol oxidase subunit IV [K02300]
  KNJ79_05610: cytochrome c family protein [K08738]
  KNJ79_13250: cytochrome c family protein [K08738]
  KNJ79_13255: cytochrome c family protein [K08738]

[Modules complete in this genome]
  Cytochrome c oxidase, cbb3-type (M00156)
  NADH:quinone oxidoreductase, prokaryotes (M00144)
  Succinate dehydrogenase, prokaryotes (M00149)
  Cytochrome bc1 complex respiratory unit (M00151)
  Cytochrome c oxidase, prokaryotes (M00155)
  Cytochrome o ubiquinol oxidase (M00417)
  F-type ATPase, prokaryotes and chloroplasts (M00157)
